RNA processing > ribonuclease activities > endoribonuclease (RNase Z)
Brachypodium distachyon, MapMan bin assignment (PLAZA 5.0)

Identifier: 16.6.1
Parent bin: RNA processing > ribonuclease activities

Genes assigned to this bin (5):
Bradi1g15620 Bradi2g09007 LOC100834210 LOC100845341 LOC106865415
